Non-homologous end-joining - Sorghum bicolor (sorghum)
KEGG pathway sbi03450
Organism: Sorghum bicolor (sorghum) (Eukaryotes > Plants > Monocots > Grass family)
Projected from a reference pathway through KEGG orthologs, so not all of it need apply to this organism.
Class: Genetic Information Processing > Replication and repair

Nonhomologous end joining (NHEJ) eliminates DNA double-strand breaks (DSBs) by direct ligation. NHEJ involves binding of the KU heterodimer to double-stranded DNA ends, recruitment of DNA-PKcs (MRX complex in yeast), processing of ends, and recruitment of the DNA ligase IV (LIG4)-XRCC4 complex, which brings about ligation. A recent study shows that bacteria accomplish NHEJ using just two proteins (Ku and DNA ligase), whereas eukaryotes require many factors. NHEJ repairs DSBs at all stages of the cell cycle, bringing about the ligation of two DNA DSBs without the need for sequence homology, and so is error-prone.

Genes
- 8060759: ATP-dependent DNA helicase 2 subunit KU70 [K10884]
- 8081583: ATP-dependent DNA helicase 2 subunit KU70 [K10884]
- 8059256: ATP-dependent DNA helicase 2 subunit KU80 [K10885]
- 8057897: DNA polymerase lambda [K03512; EC 2.7.7.7, 4.2.99.-]
- 8072302: putative DNA ligase 4 [K10777; EC 6.5.1.1]
- 8060493: DNA repair protein XRCC4 [K10886]
- 8056059: DNA repair protein RAD50 [K10866; EC 3.6.-.-]
- 8069680: double-strand break repair protein MRE11 [K10865]
- 8079542: double-strand break repair protein MRE11 [K10865]
- 8061074: flap endonuclease 1-A [K04799; EC 3.1.-.-]
- 8080210: flap endonuclease 1-B isoform X1 [K04799; EC 3.1.-.-]
